Organism: Paenibacillus sabinae T27. Proteins placed by automatic annotation (unreviewed entries).

Sub-pathway: 5-phospho-alpha-D-ribose 1-diphosphate from D-ribose 5-phosphate (route I)
Step 1 of 1: ribose-phosphate diphosphokinase (EC 2.7.6.1). Genes: prs (PSAB_00175, X4ZSX3), prs (PSAB_00710, X4ZT82)
  D-ribose 5-phosphate + ATP = 5-phospho-alpha-D-ribose 1-diphosphate + AMP + H(+) [RHEA:15609]

Not placed at a step:
Member: phosphopentomutase (EC 5.4.2.7). Genes: deoB (PSAB_16420, X4ZF74)
  alpha-D-ribose 1-phosphate = D-ribose 5-phosphate [RHEA:18793]
  2-deoxy-alpha-D-ribose 1-phosphate = 2-deoxy-D-ribose 5-phosphate [RHEA:27658]

Pathway: 5-phospho-alpha-D-ribose 1-diphosphate biosynthesis (metabolic intermediate biosynthesis) in Paenibacillus sabinae T27.
